CO2 fixation into oxaloacetate (anaplerotic)

Organism: Kalanchoe laxiflora
Source: KlaxifloraCyc enzyme list, placed on PMN pathways by enzyme name (computationally predicted pathway/genome database)

Identifier: PWYQT-4429
Synonyms: CO2 fixation into oxaloacetic acid (anaplerotic)
Pathway class: CO2 Fixation
Evidence in the reference record: experimental
References: PMID 12913167

Summary (from the reference record of this pathway):
This anapleurotic pathway replenishes the intermediates of the TCA cycle II (plants and fungi). Whereas in the leaves of C4 and CAM plants, the phosphoenolpyruvate carboxylase catalyzes the primary fixation of atmospheric CO2, in most non-photosynthetic tissues and in the leaves of C3 plants, it is the major anapleurotic enzyme for the replenishement of intermediates of the TCA cycle via oxaloacetate. A number of genes have been identified in Arabidopsis thaliana that are predicted to encore phosphoenolpyruvate carboxylases [PMID 16283377]. However, to date, none of their gene products have been confirmed to catalyze the predicted activity.

Reaction steps:
1. CO2 + H2O <=> hydrogen carbonate + H+ (EC 4.2.1.1; RXN0-5224)
   enzyme: carbonic anhydrase, encoded by Kalax.0018s0105, Kalax.0147s0048, Kalax.0005s0286, Kalax.0162s0091, Kalax.0009s0023, Kalax.0090s0001, Kalax.0090s0003, Kalax.0060s0136, Kalax.0060s0138, Kalax.1168s0010, Kalax.0004s0295, Kalax.0179s0037, Kalax.0241s0061, Kalax.0067s0033, Kalax.0112s0092, Kalax.0904s0013, Kalax.1051s0009, Kalax.0740s0020, Kalax.0037s0054, Kalax.1294s0008
2. phosphoenolpyruvate + hydrogen carbonate => phosphate + oxaloacetate (EC 4.1.1.31; PEPCARBOX-RXN)
   enzyme: phosphoenolpyruvate carboxylase, encoded by Kalax.0018s0056, Kalax.0283s0047, Kalax.1069s0006, Kalax.0104s0064, Kalax.0251s0034, Kalax.0077s0044, Kalax.0445s0035, Kalax.0510s0003, Kalax.0021s0061

Genes (29): Kalax.0018s0105, Kalax.0147s0048, Kalax.0005s0286, Kalax.0162s0091, Kalax.0009s0023, Kalax.0090s0001, Kalax.0090s0003, Kalax.0060s0136, Kalax.0060s0138, Kalax.1168s0010, Kalax.0004s0295, Kalax.0179s0037, Kalax.0241s0061, Kalax.0067s0033, Kalax.0112s0092, Kalax.0904s0013, Kalax.1051s0009, Kalax.0740s0020, Kalax.0037s0054, Kalax.1294s0008, Kalax.0018s0056, Kalax.0283s0047, Kalax.1069s0006, Kalax.0104s0064, Kalax.0251s0034, Kalax.0077s0044, Kalax.0445s0035, Kalax.0510s0003, Kalax.0021s0061
